Folate Metabolism in Gracilibacillus halophilus YIM C55 5
Subsystem of EMBL GEMs Gracilibacillus halophilus YIM C55 5, a genome-scale metabolic model of Gracilibacillus halophilus YIM C55 5. It holds 8 reactions and 8 genes.
The model file names no subsystems; reactions are grouped by the subsystem or pathway that their identifiers have in BiGG, VMH, KEGG or MetaCyc, so a group may be only a fragment of its pathway.

- 7,8-Dihydrofolate + NADP+ ⇌ NADPH + Folate in the cytosol. Dihydrofolate reductase, encoded by WP_003466057.1.
- Glycolaldehyde + H2O + NAD+ → Glycolate + 2 H+ + NADH in the cytosol. Glycolaldehyde dehydrogenase (EC 1.2.1.21), encoded by WP_003466863.1 or WP_040513649.1.
- ATP + 2 Amino 4 hydroxy 6 hydroxymethyl 7 8 dihydropteridine → AMP + H+ + 2 Amino 4 hydroxy 6 hydroxymethyl 7 8 dihydropteridine diphosphate in the cytosol. 2-amino-4-hydroxy-6-hydroxymethyldihydropteridine diphosphokinase, encoded by WP_003465917.1.
- 4-Aminobenzoate + 2 Amino 4 hydroxy 6 hydroxymethyl 7 8 dihydropteridine diphosphate → Dihydropteroate + Diphosphate in the cytosol. Dihydropteroate synthase (EC 2.5.1.15), encoded by WP_003465913.1.
- 5,10-Methylenetetrahydrofolate + NADP+ ⇌ 5,10-Methenyltetrahydrofolate + NADPH in the cytosol. Methylenetetrahydrofolate dehydrogenase (NADP) (EC 1.5.1.5), encoded by WP_003466369.1.
- H2O + 5,10-Methenyltetrahydrofolate ⇌ 10-Formyltetrahydrofolate + H+ in the cytosol. Methenyltetrahydrofolate cyclohydrolase (EC 3.5.4.9), encoded by WP_003466369.1.
- 10-Formyltetrahydrofolate + H2O → Formate + H+ + 5,6,7,8-Tetrahydrofolate in the cytosol. Formyltetrahydrofolate deformylase (EC 3.5.1.10), encoded by WP_003470959.1.
- 2 H+ + 5,10-Methylenetetrahydrofolate + NADPH → 5-Methyltetrahydrofolate + NADP+ in the cytosol. 5 10 methylenetetrahydrofolatereductase  NADPH (EC 1.5.1.20), encoded by WP_003465220.1.

Genes: WP_003466057.1, WP_003465913.1, WP_003470959.1, WP_003466863.1, WP_040513649.1, WP_003465917.1, WP_003466369.1, WP_003465220.1